NAD biosynthesis I (from aspartate)

Organism: Juglans regia
Source: Plant Reactome R-JRE-1119384

Inferred computationally, by protein orthology, from the curated rice pathway; names of forms and residue numbers follow that pathway's proteins.

Parent pathway: Cofactor biosyntheses

Steps, following the curated links (steps without a link are placed after those that make their inputs):

1. O2+L-aspartate->H2O2+iminoaspartate
Inputs: L-Asp [cytosol] + O2 [cytosol]
Outputs: iminoaspartate [cytoplasm] + H2O2 [cytosol]
Catalyst: Homologues of L-aspartate oxidase 1 (LOC_OS02G04170.1) [cytosol], oxidoreductase activity, acting on the CH-NH2 group of donors, oxygen as acceptor (EC 1.4.3)
Where:
  L-Asp = L-aspartate(1-)
  iminoaspartate = iminoaspartic acid
  Homologues of L-aspartate oxidase 1 (LOC_OS02G04170.1) = any of Jr10_03190, LOC108992773, LOC108997122
Leads to: step 2

2. iminoaspartate+dihydroxy-acetone-phosphate->quinolinate+H2O+phosphate
Inputs: iminoaspartate [cytoplasm] + DHAP [cytosol]
Outputs: 2 H2O [cytosol] + Pi [cytosol] + QUIN [cytosol]
Catalyst: LOC109005552 [cytosol], quinolinate synthetase A activity
Where:
  DHAP = glycerone phosphate(2-)
  QUIN = quinolinate(2-)
Leads to: step 3

3. Nicotinate-nucleotide pyrophosphorylase (carboxylating)
Inputs: PRPP + QUIN
Outputs: CO2 + PPi + NAMN
Takes place in: cytosol
Catalyst: Homologues of nicotinate-nucleotide pyrophosphorylase (LOC_OS09G38060.1), nicotinate-nucleotide diphosphorylase (carboxylating) activity (EC 2.4.2.19)
Where:
  PRPP = 5-O-phosphonato-alpha-D-ribofuranosyl diphosphate(5-)
  NAMN = nicotinate D-ribonucleotide(2-)
  Homologues of nicotinate-nucleotide pyrophosphorylase (LOC_OS09G38060.1) = any of Jr16_01740, Jr16_01750, LOC108980620

4. NAD(+) synthetase (glutamine-hydrolysing)
Inputs: ATP + H2O + L-Gln + NAAD
Outputs: AMP + L-Glu + NAD+ + PPi
Takes place in: cytosol
Catalyst: LOC109002069, NAD+ synthase (glutamine-hydrolyzing) activity (EC 6.3.5.1)
Where:
  L-Gln = L-glutamine zwitterion
  NAAD = deamido-NAD(2-)
  L-Glu = L-glutamate(1-)

Members (8): Jr10_03190, Jr16_01740, Jr16_01750, LOC108980620, LOC108992773, LOC108997122, LOC109002069, LOC109005552